Organism: Haloplanus aerogenes JCM 16430, genome GCF_003856835.1 (Euryarchaeota); 4 of 8 orthologous groups of one pathway present.

- CysH, Phosphoadenylyl sulfate (PAPS) reductase (COG0175; EC 1.8.4.8): DU502_RS09170 (WP_121919081.1, 322 aa), DU502_RS15525 (WP_121921657.1, 494 aa)
- CysI, Sulfite reductase beta subunit (hemoprotein) (COG0155; EC 1.8.1.2): DU502_RS00855 (WP_121921151.1, 592 aa), DU502_RS01295 (WP_121921072.1, 588 aa)
- CysE, Serine acetyltransferase (COG1045; EC 2.3.1.30): DU502_RS04945 (WP_121919504.1, 163 aa), DU502_RS07055 (WP_121920694.1, 224 aa), DU502_RS12700 (WP_121920468.1, 290 aa)
- CysK, Cysteine synthase (COG0031; EC 2.5.1.47): DU502_RS01370 (WP_121921058.1, 306 aa), DU502_RS07510 (WP_121918776.1, 300 aa)
Not found in this genome: CysN (COG2895), MET3 (COG2046), CysC (COG0529), CysJ (COG0369)

Pathway or system: Cysteine biosynthesis.
